CD81: predicted functional interactions
Reactome functional interaction network. Organism: Homo sapiens.

CD81 has a predicted functional interaction (classifier score) with CCR2 (0.89), CD9 (0.93), SCARB1 (0.90).